Clusters of the STRING functional association network
Organism: Saccharomyces kudriavzevii IFO 1802
Each line gives the genes, then the name.

YMR177W, YBR295W, YPR008W, YHR053C, YLR034C, YPL224C, YLR411W, YNL259C, YOR316C, YMR243C, YIL023C, YHR175W, YKL175W, YOR079C, YNR039C -> Transition metal ion transmembrane transporter activity, and Cation efflux family
YOR316C, YMR243C, YIL023C, YKL175W, YOR079C, YNR039C -> Zinc ion transmembrane transporter activity
YBR295W, YPR008W, YLR411W, YNL259C, YHR175W -> Ctr copper transporter, and Heavy-metal-associated domain
YGL006W, YDR456W, YBR187W, YOR338W, YJL093C, YDL128W, YAL034C, YCR094W, YDL206W, YOR291W, YLR083C -> Mixed, incl. Calcium ion transmembrane transport, and SWIRM domain
YGL006W, YDR456W, YJL093C, YDL128W, YDL206W -> Potassium ion transmembrane transport, and Translocase
YHR182W, YDR035W, YDR358W, YBR068C, YOL020W, YJL156C, YBR132C, YBR249C, YBR235W, YNL268W, SKUD_114201, YCL025C, YGR055W, YOR348C, YKR039W, YPL274W, YFL055W, YBR069C -> Amino acid permease, and DAHP synthase, class 1
YLR403W, YOR372C, YIL131C, YPR104C, YLR223C -> Fork head domain, and Collagen degradation
YDR035W, YBR068C, YOL020W, YJL156C, YBR132C, YBR249C, YNL268W, SKUD_114201, YGR055W, YOR348C, YKR039W, YPL274W, YFL055W -> Amino acid permease, and DAHP synthase, class 1
YBR068C, YOL020W, YJL156C, YBR132C, YFL055W -> Amino acid permease/ SLC12A domain
YDR035W, YBR249C, SKUD_114201, YGR055W, YPL274W -> DAHP synthase, class 1, and Sulfur amino acid transport
YJR118C, YNL092W, YDL120W, SKUD_047502, YGL091C, YOR383C, YIL128W, YDR267C, YLR220W, YPL059W, YPR067W, YDR379C-A, YDR511W, YGR273C, YDL180W, YDR534C, YHR122W, YGR071C, YJR067C, YLR001C, YDR098C, YLL027W, YER080W, YPL202C, YGL160W, YOR382W, YKR071C, YNR060W, YLR412W, YBL066C, YER174C, YGR141W, YOR271C, YNL260C, YJR122W, YGL018C, YJL178C, YAL046C, YKR052C, YGL071W, YOR226C, YDR003W, YOR384W, YJL133W, YER048W-A, YLR373C, YPL135W, YLR047C, YPL060W, YNL080C, YLR375W, YIL003W, YNL240C, YLL051C -> Mixed, incl. Iron-sulfur cluster assembly, and Iron ion transport
YNL092W, YDL120W, SKUD_047502, YGL091C, YIL128W, YDR267C, YLR220W, YPL059W, YPR067W, YDR379C-A, YDR511W, YHR122W, YJR067C, YDR098C, YLL027W, YKR071C, YER174C, YOR271C, YNL260C, YJR122W, YGL018C, YAL046C, YKR052C, YOR226C, YJL133W, YER048W-A, YPL135W, YPL060W, YIL003W, YNL240C -> Iron-sulfur cluster assembly, and Protein maturation by [4Fe-4S] cluster transfer
YNL092W, YDL120W, YGL091C, YIL128W, YDR267C, YPL059W, YPR067W, YHR122W, YJR067C, YDR098C, YLL027W, YKR071C, YER174C, YNL260C, YJR122W, YGL018C, YAL046C, YOR226C, YER048W-A, YPL135W, YIL003W, YNL240C -> Iron-sulfur cluster assembly, and Protein maturation by [4Fe-4S] cluster transfer
YDL120W, YPL059W, YPR067W, YDR098C, YLL027W, YKR071C, YER174C, YJR122W, YGL018C, YAL046C, YOR226C, YER048W-A, YPL135W -> 2 iron, 2 sulfur cluster binding, and Protein maturation by [4Fe-4S] cluster transfer
YDL120W, YPR067W, YLL027W, YGL018C, YOR226C, YER048W-A, YPL135W -> Mitochondrial iron-sulfur cluster biogenesis
YPL059W, YDR098C, YKR071C, YER174C, YAL046C -> Glutaredoxin, PICOT-like, and Negative regulation of transcription regulatory region DNA binding
YIL128W, YDR267C, YHR122W, YJR067C, YNL260C, YNL240C -> CIA complex, and Yae1-Lto1 complex
YJR118C, YOR383C, YGR273C, YDL180W, YDR534C, YGR071C, YLR001C, YER080W, YPL202C, YGL160W, YOR382W, YNR060W, YLR412W, YBL066C, YGR141W, YJL178C, YGL071W, YDR003W, YOR384W, YLR373C, YLR047C, YNL080C, YLR375W, YLL051C -> Mixed, incl. Ferric reductase like transmembrane component, and Siderophore transport
YJR118C, YGR273C, YLR001C, YER080W, YLR412W, YBL066C, YGR141W, YJL178C, YNL080C, YLR375W -> Mixed, incl. FAS1 domain, and Regulation of RNA splicing
YLR001C, YER080W, YBL066C, YJL178C, YLR375W -> Mixed, incl. FAS1 domain, and Regulation of RNA splicing
YAL053W, YGR131W, YDL109C, YOR365C, YPL004C, YNL322C, YDR444W, YPR156C, YKL142W, YGL144C, YGR086C -> Mixed, incl. Lipase-like, and ML-like domain
YOR383C, YDR534C, YGR071C, YPL202C, YGL160W, YOR382W, YNR060W, YGL071W, YOR384W, YLR373C, YLR047C, YLL051C -> Ferric reductase like transmembrane component, and Siderophore transport
YPL202C, YGL160W, YNR060W, YGL071W, YOR384W, YLR047C, YLL051C -> Ferric reductase like transmembrane component, and Transcription factor AFT
YCL048W, YOL030W, YMR307W, YLR343W, YJL159W, YOR313C, YOL132W, YOR386W, YMR311C, YBR005W, YJL160C, YJL158C, SKUD_159002 -> GPI-anchor, and Yeast PIR protein repeat
YOR365C, YPL004C, YDR444W, YKL142W, YGR086C -> Eisosome component PIL1, and ML-like domain
YCL048W, YOL030W, YMR307W, YLR343W, YOR386W -> Glucanosyltransferase, and FAD binding
YJL159W, YMR311C, YBR005W, YJL160C, YJL158C, SKUD_159002 -> Yeast PIR protein repeat, and Chitin synthesis regulation, resistance to Congo red
YDR245W, YIL006W, YDR068W, YDR079W, YNL158W, YNL194C, YPL057C, YBR250W, YGL038C, YCR043C, YKL020C, YGR068C, YNR059W, YJR075W, YBR104W, YBR161W, YJL183W, YER001W, YIL039W, YJL151C, YDR072C, YPR149W, YOR099W, YNR062C, YKR061W, YPR058W, YOR322C, YMR295C, YKL179C, YBR205W, YEL036C, YHR181W, YJL139C, YBL101C, YNR063W, YOR130C, YER125W, YEL001C, YLR392C, YDL123W, YDL095W, YJL082W, YDR372C, YGL257C, YDR483W, YPL148C, YGL154C, YBR199W, YPL053C, YIL014W, YPL050C, YKR018C, YML052W -> Mixed, incl. Mannosyltransferase activity, and Arrestin-like, C-terminal
YDR245W, YIL006W, YDR079W, YNL158W, YNL194C, YPL057C, YBR250W, YGL038C, YCR043C, YKL020C, YGR068C, YNR059W, YJR075W, YBR104W, YBR161W, YJL183W, YER001W, YJL151C, YPR149W, YPR058W, YOR322C, YMR295C, YEL036C, YBL101C, YOR130C, YER125W, YEL001C, YLR392C, YDL123W, YDL095W, YJL082W, YGL257C, YPL148C, YGL154C, YPL053C, YIL014W, YPL050C, YKR018C, YML052W -> Mixed, incl. Mannosyltransferase activity, and Arrestin-like, C-terminal
YDR245W, YIL006W, YNL158W, YPL057C, YGL038C, YCR043C, YNR059W, YJR075W, YBR104W, YBR161W, YJL183W, YER001W, YPR058W, YMR295C, YEL036C, YOR130C, YEL001C, YDL123W, YDL095W, YGL257C, YPL053C, YIL014W, YPL050C -> Mannosyltransferase activity, and L-ornithine transmembrane transporter activity
YDR245W, YNL158W, YPL057C, YGL038C, YNR059W, YJR075W, YBR161W, YJL183W, YER001W, YMR295C, YEL036C, YEL001C, YDL095W, YGL257C, YPL053C, YIL014W, YPL050C -> Mannosyltransferase activity
YDR245W, YGL038C, YNR059W, YJR075W, YJL183W, YEL036C, YGL257C, YPL053C, YIL014W, YPL050C -> Golgi cis cisterna, and Alpha-mannosyltransferase
YDR245W, YJR075W, YJL183W, YEL036C, YPL050C -> Mannan polymerase complex
YDR079W, YNL194C, YBR250W, YKL020C, YGR068C, YJL151C, YPR149W, YOR322C, YBL101C, YER125W, YLR392C, YJL082W, YKR018C, YML052W -> Mixed, incl. Arrestin-like, C-terminal, and Inclusion body clearance protein Iml2/Tetratricopeptide repeat protein 39
YKL020C, YGR068C, YJL151C, YBL101C, YER125W, YLR392C -> Ubiquitin-dependent endocytosis, and Proteolipid membrane potential modulator
YNL194C, YPR149W, YOR322C, YJL082W, YML052W -> Membrane protein SUR7/Rim9-like, fungi, and Golgi trans cisterna
YDR068W, YDR072C, YOR099W, YNR062C, YKR061W, YBR205W, YHR181W, YJL139C, YNR063W, YDR372C, YDR483W, YBR199W -> Mixed, incl. Glycosyl transferase, family 15, and COPII receptor activity
YOR099W, YBR205W, YHR181W, YDR483W, YBR199W -> Glycosyl transferase, family 15
YPL084W, YPL002C, YNL265C, YOR275C, YER051W, YPL065W, YER144C, YJR102C, YJL049W, YDL070W, YNR006W, YMR077C, YPR173C, YLR181C, YLR224W, YCL008C, YPR159W, YLR417W, YKL002W, YGR143W, YER134C, YKL041W, YGR206W, YHL002W, YDR306C, YKR035W-A -> Mixed, incl. Endosomal Sorting Complex Required For Transport (ESCRT), and BRO1 domain
YPL002C, YNL265C, YPL065W, YJR102C, YJL049W, YNR006W, YMR077C, YPR173C, YLR181C, YCL008C, YLR417W, YKL002W, YKL041W, YGR206W, YHL002W, YKR035W-A -> ESCRT complex, and Snf7
